Adenosylcobalamin biosynthesis in Rhodonellum psychrophilum GCM71 = DSM 17998

Class: Cofactor biosynthesis. Proteins placed by automatic annotation (unreviewed entries).

Sub-pathway: adenosylcobalamin from cob(II)yrinate a,c-diamide
Step 2 of 7: corrinoid adenosyltransferase (EC 2.5.1.17). Genes: P872_18055 (U5C2M5)
  2 cob(II)alamin + reduced [electron-transfer flavoprotein] + 2 ATP = 2 adenosylcob(III)alamin + 2 triphosphate + oxidized [electron-transfer flavoprotein] + 3 H(+) [RHEA:28671]
  2 cob(II)yrinate a,c diamide + reduced [electron-transfer flavoprotein] + 2 ATP = 2 adenosylcob(III)yrinate a,c-diamide + 2 triphosphate + oxidized [electron-transfer flavoprotein] + 3 H(+) [RHEA:11528]
